A KEGG organism pathway
Organism: Capnocytophaga canis (Prokaryotes > Bacteria > Bacteroidota > Capnocytophaga)
The steps and any description are KEGG's general ones. This genome's genes are matched to them by orthology.
Only part of this genome's gene assignments is listed here.

## Genes
atpA (ACF3OB_07210): F-type H+/Na+-transporting ATPase subunit alpha [K02111; EC 7.1.2.2, 7.2.2.1]
atpD (ACF3OB_07240): F-type H+/Na+-transporting ATPase subunit beta [K02112; EC 7.1.2.2, 7.2.2.1]

Name of this pathway: Oxidative phosphorylation - Capnocytophaga canis
KEGG pathway cacs00190
Class: Metabolism > Energy metabolism
